Protoporphyrin-IX biosynthesis in Winogradskyella jejuensis

Class: Porphyrin-containing compound metabolism. Proteins placed by automatic annotation (unreviewed entries).

Sub-pathway: 5-aminolevulinate from L-glutamyl-tRNA(Glu)
Step 1 of 2: glutamyl-tRNA reductase (EC 1.2.1.70). Genes: hemA (SAMN05444148_0910, A0A1M5MJ31)
  (S)-4-amino-5-oxopentanoate + tRNA(Glu) + NADP(+) = L-glutamyl-tRNA(Glu) + NADPH + H(+) [RHEA:12344]
Step 2 of 2: glutamate-1-semialdehyde 2,1-aminomutase (EC 5.4.3.8). Genes: hemL (SAMN05444148_1536, A0A1M5PMM2)
  (S)-4-amino-5-oxopentanoate = 5-aminolevulinate [RHEA:14265]

Sub-pathway: coproporphyrinogen-III from 5-aminolevulinate
Step 1 of 4: porphobilinogen synthase (EC 4.2.1.24). Genes: SAMN05444148_0916 (A0A1M5MJ44)
  2 5-aminolevulinate = porphobilinogen + 2 H2O + H(+) [RHEA:24064]
Step 4 of 4: uroporphyrinogen decarboxylase (EC 4.1.1.37). Genes: hemE (SAMN05444148_0912, A0A1M5MJ97)
  uroporphyrinogen III + 4 H(+) = coproporphyrinogen III + 4 CO2 [RHEA:19865]

Sub-pathway: protoporphyrinogen-IX from coproporphyrinogen-III (AdoMet route)
Step 1 of 1: coproporphyrinogen dehydrogenase (EC 1.3.98.3). Genes: SAMN05444148_0397 (A0A1M5KPP1), SAMN05444148_1940 (A0A1M5SQS5)
  coproporphyrinogen III + 2 S-adenosyl-L-methionine = protoporphyrinogen IX + 2 5'-deoxyadenosine + 2 L-methionine + 2 CO2 [RHEA:15425]

Sub-pathway: protoporphyrin-IX from protoporphyrinogen-IX
Step 1 of 1. Genes: SAMN05444148_0904 (A0A1M5MI44)
  protoporphyrinogen IX + 3 A = protoporphyrin IX + 3 AH2 [RHEA:62000]
